UMP biosynthesis via de novo pathway in Brucella tritici

Class: Pyrimidine metabolism. Proteins placed by automatic annotation (unreviewed entries).

Sub-pathway: (S)-dihydroorotate from bicarbonate
Step 1 of 3: carbamoyl-phosphate synthase (glutamine-hydrolyzing) (EC 6.3.5.5); glutaminase (EC 3.5.1.2). Genes: carA (F9K91_14235, A0A6L3YP27)
  hydrogencarbonate + L-glutamine + 2 ATP + H2O = carbamoyl phosphate + L-glutamate + 2 ADP + phosphate + 2 H(+) [RHEA:18633]
  L-glutamine + H2O = L-glutamate + NH4(+) [RHEA:15889]
Step 1 of 3: carbamoyl-phosphate synthase (glutamine-hydrolyzing) (EC 6.3.5.5); carbamoyl-phosphate synthase (ammonia) (EC 6.3.4.16). Genes: carB (F9K91_14210, A0A6L3YP79)
  hydrogencarbonate + L-glutamine + 2 ATP + H2O = carbamoyl phosphate + L-glutamate + 2 ADP + phosphate + 2 H(+) [RHEA:18633]
  hydrogencarbonate + NH4(+) + 2 ATP = carbamoyl phosphate + 2 ADP + phosphate + 2 H(+) [RHEA:18029]
Step 2 of 3: aspartate carbamoyltransferase (EC 2.1.3.2). Genes: pyrB (F9K91_18545, A0A6L3YE33)
  carbamoyl phosphate + L-aspartate = N-carbamoyl-L-aspartate + phosphate + H(+) [RHEA:20013]

Sub-pathway: orotate from (S)-dihydroorotate (quinone route)
Step 1 of 1: dihydroorotate dehydrogenase (quinone) (EC 1.3.5.2). Genes: pyrD (F9K91_05500, A0A6L3YHU7)
  (S)-dihydroorotate + a quinone = orotate + a quinol [RHEA:30187]

Sub-pathway: UMP from orotate
Step 1 of 2: orotate phosphoribosyltransferase (EC 2.4.2.10). Genes: pyrE (F9K91_13575, A0A6L3YRE6)
  orotidine 5'-phosphate + diphosphate = orotate + 5-phospho-alpha-D-ribose 1-diphosphate [RHEA:10380]
Step 2 of 2: orotidine-5'-phosphate decarboxylase (EC 4.1.1.23). Genes: pyrF (F9K91_05835, A0A833FN94)
  orotidine 5'-phosphate + H(+) = UMP + CO2 [RHEA:11596]
